Glycerol degradation via glycerol kinase pathway in Pseudochrobactrum asaccharolyticum

Class: Polyol metabolism. Proteins placed by automatic annotation (unreviewed entries).

Sub-pathway: sn-glycerol 3-phosphate from glycerol
Step 1 of 1: glycerol kinase (EC 2.7.1.30). Genes: glpK (DFR47_102395, A0A366E742)
  glycerol + ATP = sn-glycerol 3-phosphate + ADP + H(+) [RHEA:21644]
